MapMan bin: Lipid metabolism > lipid degradation > triacylglycerol lipase activities > diacyl-/triacylglycerol lipase activities
Species: Cyanidioschyzon merolae
Database: MapMan bin assignment (Mercator4 X4, Ensembl Plants 39)
Identifier: 5.7.1.2
Parent bin: Lipid metabolism > lipid degradation > triacylglycerol lipase activities
Child terms with annotated genes: Lipid metabolism > lipid degradation > triacylglycerol lipase activities > diacyl-/triacylglycerol lipase activities > Patatin-type lipase (1)

Lipid metabolism > lipid degradation > triacylglycerol lipase activities > diacyl-/triacylglycerol lipase activities > Patatin-type lipase (1):
CYME_CMJ049C
